One subsystem of EMBL GEMs Paenibacillus mucilaginosus 3016, a genome-scale metabolic model of Paenibacillus mucilaginosus 3016: 143 reactions and 95 genes.
The model file names no subsystems; reactions are grouped by the subsystem or pathway that their identifiers have in BiGG, VMH, KEGG or MetaCyc, so a group may be only a fragment of its pathway.

1. 1,2 diacylglycerol transport via flipping (periplasm to cytoplasm, n-C16:0)
   1,2-Diacyl-sn-glycerol (dihexadecanoyl, n-C16:0) [periplasm] => 1,2-Diacyl-sn-glycerol (dihexadecanoyl, n-C16:0) [cytosol]

2. 1,2 diacylglycerol transport via flipping (periplasm to cytoplasm, n-C16:1)
   1,2-Diacyl-sn-glycerol (dihexadec-9-enoyl, n-C16:1) [periplasm] => 1,2-Diacyl-sn-glycerol (dihexadec-9-enoyl, n-C16:1) [cytosol]

3. 1,2 diacylglycerol transport via flipping (periplasm to cytoplasm, n-C18:0)
   1,2-Diacyl-sn-glycerol (dioctadecanoyl, n-C18:0) [periplasm] => 1,2-Diacyl-sn-glycerol (dioctadecanoyl, n-C18:0) [cytosol]

4. 1,2 diacylglycerol transport via flipping (periplasm to cytoplasm, n-C18:1)
   1,2-Diacyl-sn-glycerol (dioctadec-11-enoyl, n-C18:1) [periplasm] => 1,2-Diacyl-sn-glycerol (dioctadec-11-enoyl, n-C18:1) [cytosol]

5. 2-Acyl-sn-glycero-3-phosphatidate (n-C12:0) transporter via facilitated diffusion (periplasm)
   2-dodecanoyl-sn-glycerol 3-phosphate [periplasm] => 2-dodecanoyl-sn-glycerol 3-phosphate [cytosol]
   Genes: WP_014368309.1

6. 2-Acyl-sn-glycero-3-phosphatidate (n-C14:0) transporter via facilitated diffusion (periplasm)
   2-tetradecanoyl-sn-glycerol 3-phosphate [periplasm] => 2-tetradecanoyl-sn-glycerol 3-phosphate [cytosol]
   Genes: WP_014368309.1

7. 2-Acyl-sn-glycero-3-phosphatidate (n-C14:1) transporter via facilitated diffusion (periplasm)
   2-tetradec-7-enoyl-sn-glycerol 3-phosphate [periplasm] => 2-tetradec-7-enoyl-sn-glycerol 3-phosphate [cytosol]
   Genes: WP_014368309.1

8. 2-Acyl-sn-glycero-3-phosphoethanolamine (n-C12:0) transporter via facilitated diffusion (periplasm)
   2-Acyl-sn-glycero-3-phosphoethanolamine (n-C12:0) [periplasm] => 2-Acyl-sn-glycero-3-phosphoethanolamine (n-C12:0) [cytosol]
   Genes: WP_014368309.1

9. 2-Acyl-sn-glycero-3-phosphoethanolamine (n-C14:0) transporter via facilitated diffusion (periplasm)
   2-Acyl-sn-glycero-3-phosphoethanolamine (n-C14:0) [periplasm] => 2-Acyl-sn-glycero-3-phosphoethanolamine (n-C14:0) [cytosol]
   Genes: WP_014368309.1

10. 2-Acyl-sn-glycero-3-phosphoethanolamine (n-C14:1) transporter via facilitated diffusion (periplasm)
   2-Acyl-sn-glycero-3-phosphoethanolamine (n-C14:1) [periplasm] => 2-Acyl-sn-glycero-3-phosphoethanolamine (n-C14:1) [cytosol]
   Genes: WP_014368309.1

11. 2-Acyl-sn-glycero-3-phosphoethanolamine (n-C16:0) transporter via facilitated diffusion (periplasm)
   2-Acyl-sn-glycero-3-phosphoethanolamine (n-C16:0) [periplasm] => 2-Acyl-sn-glycero-3-phosphoethanolamine (n-C16:0) [cytosol]
   Genes: WP_014368309.1

12. 2-Acyl-sn-glycero-3-phosphoethanolamine (n-C16:1) transporter via facilitated diffusion (periplasm)
   2-Acyl-sn-glycero-3-phosphoethanolamine (n-C16:1) [periplasm] => 2-Acyl-sn-glycero-3-phosphoethanolamine (n-C16:1) [cytosol]
   Genes: WP_014368309.1

13. 2-Acyl-sn-glycero-3-phosphoethanolamine (n-C18:0) transporter via facilitated diffusion (periplasm)
   2-Acyl-sn-glycero-3-phosphoethanolamine (n-C18:0) [periplasm] => 2-Acyl-sn-glycero-3-phosphoethanolamine (n-C18:0) [cytosol]
   Genes: WP_014368309.1

14. 2-Acyl-sn-glycero-3-phosphoethanolamine (n-C18:1) transporter via facilitated diffusion (periplasm)
   2-Acyl-sn-glycero-3-phosphoethanolamine (n-C18:1) [periplasm] => 2-Acyl-sn-glycero-3-phosphoethanolamine (n-C18:1) [cytosol]
   Genes: WP_014368309.1

15. 2-Acyl-sn-glycero-3-phosphoglycerol (n-C12:0) transporter via facilitated diffusion (periplasm)
   2-Acyl-sn-glycero-3-phosphoglycerol (n-C12:0) [periplasm] => 2-Acyl-sn-glycero-3-phosphoglycerol (n-C12:0) [cytosol]
   Genes: WP_014368309.1

16. 2-Acyl-sn-glycero-3-phosphoglycerol (n-C14:0) transporter via facilitated diffusion (periplasm)
   2-Acyl-sn-glycero-3-phosphoglycerol (n-C14:0) [periplasm] => 2-Acyl-sn-glycero-3-phosphoglycerol (n-C14:0) [cytosol]
   Genes: WP_014368309.1

17. 2-Acyl-sn-glycero-3-phosphoglycerol (n-C14:1) transporter via facilitated diffusion (periplasm)
   2-Acyl-sn-glycero-3-phosphoglycerol (n-C14:1) [periplasm] => 2-Acyl-sn-glycero-3-phosphoglycerol (n-C14:1) [cytosol]
   Genes: WP_014368309.1

18. 2-Acyl-sn-glycero-3-phosphoglycerol (n-C16:0) transporter via facilitated diffusion (periplasm)
   2-Acyl-sn-glycero-3-phosphoglycerol (n-C16:0) [periplasm] => 2-Acyl-sn-glycero-3-phosphoglycerol (n-C16:0) [cytosol]
   Genes: WP_014368309.1

19. 2-Acyl-sn-glycero-3-phosphoglycerol (n-C16:1) transporter via facilitated diffusion (periplasm)
   2-Acyl-sn-glycero-3-phosphoglycerol (n-C16:1) [periplasm] => 2-Acyl-sn-glycero-3-phosphoglycerol (n-C16:1) [cytosol]
   Genes: WP_014368309.1

20. 2-Acyl-sn-glycero-3-phosphoglycerol (n-C18:0) transporter via facilitated diffusion (periplasm)
   2-Acyl-sn-glycero-3-phosphoglycerol (n-C18:0) [periplasm] => 2-Acyl-sn-glycero-3-phosphoglycerol (n-C18:0) [cytosol]
   Genes: WP_014368309.1

21. 2-Acyl-sn-glycero-3-phosphoglycerol (n-C18:1) transporter via facilitated diffusion (periplasm)
   2-Acyl-sn-glycero-3-phosphoglycerol (n-C18:1) [periplasm] => 2-Acyl-sn-glycero-3-phosphoglycerol (n-C18:1) [cytosol]
   Genes: WP_014368309.1

22. 2DHGLCNkt tpp
   H+ [periplasm] + 2-Dehydro-D-gluconate [periplasm] => H+ [cytosol] + 2-Dehydro-D-gluconate [cytosol]

23. 4-hydroxybenzoaldehyde transport in via proton symport  (periplasm)
   H+ [periplasm] + 4-Hydroxybenzaldehyde [periplasm] => H+ [cytosol] + 4-Hydroxybenzaldehyde [cytosol]

24. 4 hydroxyphenylacetate transport in via proton symport periplasm
   H+ [periplasm] + 4-Hydroxyphenylacetate [periplasm] => H+ [cytosol] + 4-Hydroxyphenylacetate [cytosol]
   Genes: WP_013916835.1 or WP_014371382.1

25. 4-aminobutyrate transport in via proton symport (periplasm)
   4-Aminobutanoate [periplasm] + H+ [periplasm] => 4-Aminobutanoate [cytosol] + H+ [cytosol]
   Genes: WP_013919749.1

26. N-Acetyl-D-glucosamine transport via PEP:Pyr PTS  (periplasm)
   Phosphoenolpyruvate [cytosol] + N-Acetyl-D-glucosamine [periplasm] => N-Acetyl-D-glucosamine 6-phosphate [cytosol] + Pyruvate [cytosol]
   Genes: (WP_010500412.1 and WP_014372096.1) or (WP_010500412.1 and WP_013917612.1 and WP_013917613.1) or (WP_010500412.1 and WP_013917612.1 and WP_014372095.1)

27. Acetate reversible transport via proton symport (periplasm)
   Acetate [periplasm] + H+ [periplasm] <=> Acetate [cytosol] + H+ [cytosol]
   Genes: WP_014372219.1

28. Adenine transport via proton symport (reversible) (periplasm)
   Adenine [periplasm] + H+ [periplasm] <=> Adenine [cytosol] + H+ [cytosol]
   Genes: WP_014368352.1

29. Adenosine transport in via proton symport (periplasm)
   Adenosine [periplasm] + H+ [periplasm] <=> Adenosine [cytosol] + H+ [cytosol]

30. 2-oxoglutarate reversible transport via symport (periplasm)
   2-Oxoglutarate [periplasm] + H+ [periplasm] <=> 2-Oxoglutarate [cytosol] + H+ [cytosol]
   Genes: WP_014371041.1

31. L-arginine transport via ABC system (periplasm), EC 3.6.3.21
   ATP [cytosol] + H2O [cytosol] + L-Arginine [periplasm] => ADP [cytosol] + L-Arginine [cytosol] + H+ [cytosol] + Phosphate [cytosol]
   Genes: WP_013919878.1 and WP_014372341.1

32. L-ascorbate transport via PEP:Pyr PTS (periplasm)
   Phosphoenolpyruvate [cytosol] + L-Ascorbate [periplasm] => L-ascorbate-6-phosphate [cytosol] + Pyruvate [cytosol]

33. L-asparagine reversible transport via proton symport (periplasm)
   L-Asparagine [periplasm] + H+ [periplasm] <=> L-Asparagine [cytosol] + H+ [cytosol]
   Genes: WP_013919749.1

34. Arsenite transporter via sodium antiport (periplasm)
   Arsenite [cytosol] + Sodium [periplasm] => Sodium [cytosol] + Arsenite [periplasm]

35. Arsenate reversible transport via symport (periplasm)
   H+ [periplasm] + Arsenate [periplasm] <=> Arsenate [cytosol] + H+ [cytosol]
   Genes: WP_014370059.1

36. Aspartate transport via proton symport (2 H) (periplasm)
   L-Aspartate [periplasm] + 2 H+ [periplasm] => L-Aspartate [cytosol] + 2 H+ [cytosol]
   Genes: WP_014372219.1

37. L-aspartate transport in via proton symport (periplasm)
   L-Aspartate [periplasm] + H+ [periplasm] => L-Aspartate [cytosol] + H+ [cytosol]
   Genes: WP_014368503.1

38. Butanesulfonate transport via ABC system (periplasm)
   ATP [cytosol] + H2O [cytosol] + Butanesulfonate [periplasm] => ADP [cytosol] + Butanesulfonate [cytosol] + H+ [cytosol] + Phosphate [cytosol]
   Genes: WP_014370176.1 and WP_014370177.1 and WP_014370254.1

39. Butyrate transport via proton symport, reversible (periplasm)
   Butyrate (n-C4:0) [periplasm] + H+ [periplasm] <=> Butyrate (n-C4:0) [cytosol] + H+ [cytosol]

40. Benzyl alcohol transport in via proton symport (periplasm)
   H+ [periplasm] + Benzyl alcohol [periplasm] => H+ [cytosol] + Benzyl alcohol [cytosol]

41. Benzoate transport in via proton symport (periplasm)
   H+ [periplasm] + Benzoate [periplasm] => H+ [cytosol] + Benzoate [cytosol]
   Genes: WP_013916991.1 or WP_014372219.1

42. Cellobiose transport via PEPPyr PTS
   Phosphoenolpyruvate [cytosol] + Cellobiose [extracellular space] => Pyruvate [cytosol] + 6pgg c [cytosol]

43. L-Cysteinylglycine (Cys-Gly) transport via ABC system (periplasm)
   ATP [cytosol] + H2O [cytosol] + Cys-Gly [periplasm] => ADP [cytosol] + Cys-Gly [cytosol] + H+ [cytosol] + Phosphate [cytosol]
   Genes: (WP_013918663.1 and WP_013919096.1 and WP_014370902.1 and WP_014370903.1 and WP_014371267.1) or (WP_013919175.1 and WP_014370902.1 and WP_014370903.1 and WP_014371267.1 and WP_014371876.1)

44. CO2 transporter via diffusion (periplasm)
   CO2 [periplasm] <=> CO2 [cytosol]
   Genes: none (spontaneous)

45. D-carnitine outward transport (H+ antiport)
   D-Carnitine [periplasm] + H+ [periplasm] <=> D-Carnitine [cytosol] + H+ [cytosol]
   Genes: WP_014371178.1

46. L-carnitine outward transport (H+ antiport)
   L-Carnitine [periplasm] + H+ [periplasm] <=> L-Carnitine [cytosol] + H+ [cytosol]
   Genes: WP_014371178.1

47. D-alanine transport in via proton symport (periplasm)
   D-Alanine [periplasm] + H+ [periplasm] => D-Alanine [cytosol] + H+ [cytosol]
   Genes: WP_013919749.1

48. D-arabinose transport via proton antiport (periplasm)
   H+ [periplasm] + D Arabinose [cytosol] => H+ [cytosol] + D Arabinose [periplasm]
   Genes: WP_014369873.1 or WP_014372764.1

49. 2-dehydro-3-deoxy-D-gluconate transport via proton symport, reversible (periplasm)
   2-Dehydro-3-deoxy-D-gluconate [periplasm] + H+ [periplasm] <=> 2-Dehydro-3-deoxy-D-gluconate [cytosol] + H+ [cytosol]
   Genes: WP_013915826.1

50. Ethanesulfonate transport via ABC system (periplasm)
   ATP [cytosol] + H2O [cytosol] + Ethanesulfonate [periplasm] => ADP [cytosol] + Ethanesulfonate [cytosol] + H+ [cytosol] + Phosphate [cytosol]
   Genes: (WP_014368216.1 and WP_014369886.1 and WP_014370930.1) or (WP_014370174.1 and WP_014370176.1 and WP_014370177.1) or (WP_014370176.1 and WP_014370177.1 and WP_014370254.1)

51. Ethanol reversible transport via diffusion (periplasm)
   Ethanol [periplasm] <=> Ethanol [cytosol]
   Genes: none (spontaneous)

52. Fatty-acid--CoA ligase (isobutanoate transport via vectoral Co-A coupling)
   ATP [cytosol] + CoA [cytosol] + H+ [periplasm] + Isobutyrate [periplasm] => AMP [cytosol] + H+ [cytosol] + Diphosphate [cytosol] + Isobutyryl-CoA [cytosol]

53. Enterochelin transport (secretion)
   Enterochelin [cytosol] + H+ [periplasm] => H+ [cytosol] + Enterochelin [periplasm]
   Genes: WP_014370983.1

54. D-fructose transport via PEP:Pyr PTS (periplasm)
   Phosphoenolpyruvate [cytosol] + D-Fructose [periplasm] => D-Fructose 1-phosphate [cytosol] + Pyruvate [cytosol]
   Genes: (WP_010500412.1 and WP_014368208.1 and WP_014368858.1) or (WP_010500412.1 and WP_013917612.1 and WP_014368208.1 and WP_014368858.1)

55. Fumarate transport via proton symport (2 H) (periplasm)
   Fumarate [periplasm] + 2 H+ [periplasm] => Fumarate [cytosol] + 2 H+ [cytosol]
   Genes: WP_014372219.1

56. D-galactose transport via ABC system (periplasm), EC 3.6.3.17
   ATP [cytosol] + H2O [cytosol] + D-Galactose [periplasm] => ADP [cytosol] + D-Galactose [cytosol] + H+ [cytosol] + Phosphate [cytosol]
   Genes: WP_013917143.1 and WP_014368868.1 and WP_014368870.1 and WP_014649742.1

57. D-galacturonate transport via proton symport, reversible (periplasm)
   D-Galacturonate [periplasm] + H+ [periplasm] <=> D-Galacturonate [cytosol] + H+ [cytosol]
   Genes: WP_013915350.1 or WP_014370541.1

58. D-glucose transport via ABC system (periplasm), EC 3.6.3.17
   ATP [cytosol] + H2O [cytosol] + D-Glucose [periplasm] => ADP [cytosol] + D-Glucose [cytosol] + H+ [cytosol] + Phosphate [cytosol]
   Genes: WP_013918548.1 and WP_013918706.1 and WP_014369659.1 and WP_014370632.1

59. D-gluconate transport via proton symport, reversible (periplasm)
   D-Gluconate [periplasm] + H+ [periplasm] <=> D-Gluconate [cytosol] + H+ [cytosol]
   Genes: WP_014368474.1

60. D-glucose transport via PEP:Pyr PTS (periplasm)
   Phosphoenolpyruvate [cytosol] + D-Glucose [periplasm] => D-Glucose 6-phosphate [cytosol] + Pyruvate [cytosol]
   Genes: WP_010500412.1 and WP_014372096.1

61. D-glucose transport in via proton symport (periplasm)
   D-Glucose [periplasm] + H+ [periplasm] => D-Glucose [cytosol] + H+ [cytosol]
   Genes: WP_014369164.1

62. D-glucuronate transport via proton symport, reversible (periplasm)
   D-Glucuronate [periplasm] + H+ [periplasm] <=> D-Glucuronate [cytosol] + H+ [cytosol]
   Genes: WP_013915350.1 or WP_013915826.1 or WP_014370541.1

63. L-glutamine transport via ABC system (periplasm), EC 3.6.3.21
   ATP [cytosol] + H2O [cytosol] + L-Glutamine [periplasm] => ADP [cytosol] + L-Glutamine [cytosol] + H+ [cytosol] + Phosphate [cytosol]
   Genes: (WP_013919878.1 and WP_014372341.1) or (WP_013916797.1 and WP_013921525.1 and WP_014372754.1) or (WP_013919878.1 and WP_013921525.1 and WP_014372754.1)

64. L-glutamate transport via proton symport, reversible (periplasm)
   L-Glutamate [periplasm] + H+ [periplasm] <=> L-Glutamate [cytosol] + H+ [cytosol]
   Genes: WP_014368503.1

65. Glycerol transport via channel (periplasm)
   Glycerol [cytosol] <=> Glycerol [periplasm]
   Genes: none (spontaneous)

66. H2O transport via diffusion (periplasm)
   H2O [periplasm] <=> H2O [cytosol]
   Genes: none (spontaneous)

67. Hexanoate transport via proton symport, reversible (periplasm)
   H+ [periplasm] + Hexanoate (n-C6:0) [periplasm] <=> H+ [cytosol] + Hexanoate (n-C6:0) [cytosol]

68. L-histidine transport via ABC system (periplasm), EC 3.6.3.21
   ATP [cytosol] + H2O [cytosol] + L-Histidine [periplasm] => ADP [cytosol] + H+ [cytosol] + L-Histidine [cytosol] + Phosphate [cytosol]
   Genes: WP_013919878.1 and WP_014372341.1

69. L-histidine reversible transport via proton symport (periplasm)
   H+ [periplasm] + L-Histidine [periplasm] <=> H+ [cytosol] + L-Histidine [cytosol]
   Genes: WP_013919749.1

70. ICITt kt
   H+ [periplasm] + Isocitrate [periplasm] <=> H+ [cytosol] + Isocitrate [cytosol]
   Genes: WP_014369869.1

71. Isethionate transport via ABC system (periplasm)
   ATP [cytosol] + H2O [cytosol] + Isethionic acid [periplasm] => ADP [cytosol] + H+ [cytosol] + Isethionic acid [cytosol] + Phosphate [cytosol]
   Genes: (WP_014368216.1 and WP_014369886.1 and WP_014370930.1) or (WP_014370174.1 and WP_014370176.1 and WP_014370177.1) or (WP_014370176.1 and WP_014370177.1 and WP_014370254.1)

72. Lactose transport via proton aniport (periplasm)
   Lactose [cytosol] + H+ [periplasm] => H+ [cytosol] + Lactose [periplasm]
   Genes: WP_014372764.1 or WP_014372767.1

73. L-leucine transport via ABC system (periplasm)
   ATP [cytosol] + H2O [cytosol] + L-Leucine [periplasm] => ADP [cytosol] + H+ [cytosol] + L-Leucine [cytosol] + Phosphate [cytosol]
   Genes: WP_013919623.1 and WP_014370409.1 and WP_014370410.1 and WP_014370411.1

74. L-lysine transport via ABC system (periplasm), EC 3.6.3.21
   ATP [cytosol] + H2O [cytosol] + L-Lysine [periplasm] => ADP [cytosol] + H+ [cytosol] + L-Lysine [cytosol] + Phosphate [cytosol]
   Genes: WP_013919878.1 and WP_014372341.1

75. L-lysine transport in via proton symport (periplasm)
   H+ [periplasm] + L-Lysine [periplasm] => H+ [cytosol] + L-Lysine [cytosol]
   Genes: WP_013920556.1

76. D-Malate transport via proton symport (2 H) (periplasm)
   2 H+ [periplasm] + D-Malate [periplasm] => 2 H+ [cytosol] + D-Malate [cytosol]
   Genes: WP_014372219.1

77. Malate transport via proton symport (2 H) (periplasm)
   2 H+ [periplasm] + L-Malate [periplasm] => 2 H+ [cytosol] + L-Malate [cytosol]
   Genes: WP_014372219.1

78. Methanol reversible transport via diffusion (periplasm)
   Methanol [periplasm] <=> Methanol [cytosol]
   Genes: none (spontaneous)

79. Methanesulfonate transport via ABC system (periplasm)
   ATP [cytosol] + H2O [cytosol] + Methanesulfonate [periplasm] => ADP [cytosol] + H+ [cytosol] + Methanesulfonate [cytosol] + Phosphate [cytosol]
   Genes: (WP_014368216.1 and WP_014369886.1 and WP_014370930.1) or (WP_014370174.1 and WP_014370176.1 and WP_014370177.1) or (WP_014370176.1 and WP_014370177.1 and WP_014370254.1)

80. Nitrogen exchange, diffusion (periplasm)
   Nitrogen [periplasm] <=> Nitrogen [cytosol]

81. Oxaloacetate transport via proton symport 2 H  periplasm
   2 H+ [periplasm] + Oxaloacetate [periplasm] => 2 H+ [cytosol] + Oxaloacetate [cytosol]
   Genes: WP_014372219.1

82. Orotate transport via proton symport (2 H) (periplasm)
   2 H+ [periplasm] + Orotate [periplasm] => 2 H+ [cytosol] + Orotate [cytosol]
   Genes: WP_014372219.1

83. Oxalate:Formate antiporter (periplasm)
   Formate [cytosol] + Oxalate [periplasm] <=> Oxalate [cytosol] + Formate [periplasm]

84. Phosphatidate transport via ABC system (n-C12:0, periplasm)
   ATP [cytosol] + H2O [cytosol] + 1,2-didodecanoyl-sn-glycerol 3-phosphate [cytosol] => ADP [cytosol] + H+ [cytosol] + Phosphate [cytosol] + 1,2-didodecanoyl-sn-glycerol 3-phosphate [periplasm]
   Genes: WP_014371818.1 or WP_081484356.1

85. Phosphatidate transport via ABC system (n-C14:0, periplasm)
   ATP [cytosol] + H2O [cytosol] + 1,2-ditetradecanoyl-sn-glycerol 3-phosphate [cytosol] => ADP [cytosol] + H+ [cytosol] + Phosphate [cytosol] + 1,2-ditetradecanoyl-sn-glycerol 3-phosphate [periplasm]
   Genes: WP_014371818.1 or WP_081484356.1

86. Phosphatidate transport via ABC system (n-C14:1, periplasm)
   ATP [cytosol] + H2O [cytosol] + 1,2-ditetradec-7-enoyl-sn-glycerol 3-phosphate [cytosol] => ADP [cytosol] + H+ [cytosol] + Phosphate [cytosol] + 1,2-ditetradec-7-enoyl-sn-glycerol 3-phosphate [periplasm]
   Genes: WP_014371818.1 or WP_081484356.1

87. Phosphatidate transport via ABC system (n-C16:0, periplasm)
   ATP [cytosol] + H2O [cytosol] + 1,2-dihexadecanoyl-sn-glycerol 3-phosphate [cytosol] => ADP [cytosol] + H+ [cytosol] + Phosphate [cytosol] + 1,2-dihexadecanoyl-sn-glycerol 3-phosphate [periplasm]
   Genes: WP_014371818.1 or WP_081484356.1

88. Phosphatidate transport via ABC system (n-C16:1, periplasm)
   ATP [cytosol] + H2O [cytosol] + 1,2-dihexadec-9-enoyl-sn-glycerol 3-phosphate [cytosol] => ADP [cytosol] + H+ [cytosol] + Phosphate [cytosol] + 1,2-dihexadec-9-enoyl-sn-glycerol 3-phosphate [periplasm]
   Genes: WP_014371818.1 or WP_081484356.1

89. Phosphatidate transport via ABC system (n-C18:0, periplasm)
   ATP [cytosol] + H2O [cytosol] + 1,2-dioctadecanoyl-sn-glycerol 3-phosphate [cytosol] => ADP [cytosol] + H+ [cytosol] + Phosphate [cytosol] + 1,2-dioctadecanoyl-sn-glycerol 3-phosphate [periplasm]
   Genes: WP_014371818.1 or WP_081484356.1

90. Phosphatidate transport via ABC system (n-C18:1, periplasm)
   ATP [cytosol] + H2O [cytosol] + 1,2-dioctadec-11-enoyl-sn-glycerol 3-phosphate [cytosol] => ADP [cytosol] + H+ [cytosol] + Phosphate [cytosol] + 1,2-dioctadec-11-enoyl-sn-glycerol 3-phosphate [periplasm]
   Genes: WP_014371818.1 or WP_081484356.1

91. Phosphatidylethanolamine transport via ABC system (n-C12:0, periplasm)
   ATP [cytosol] + H2O [cytosol] + Phosphatidylethanolamine (didodecanoyl, n-C12:0) [cytosol] => ADP [cytosol] + H+ [cytosol] + Phosphate [cytosol] + Phosphatidylethanolamine (didodecanoyl, n-C12:0) [periplasm]
   Genes: WP_014368693.1 or WP_014371818.1 or WP_081484356.1

92. Phosphatidylethanolamine transport via ABC system (n-C14:0, periplasm)
   ATP [cytosol] + H2O [cytosol] + Phosphatidylethanolamine (ditetradecanoyl, n-C14:0) [cytosol] => ADP [cytosol] + H+ [cytosol] + Phosphate [cytosol] + Phosphatidylethanolamine (ditetradecanoyl, n-C14:0) [periplasm]
   Genes: WP_014371818.1 or WP_081484356.1

93. Phosphatidylethanolamine transport via ABC system (n-C14:1, periplasm)
   ATP [cytosol] + H2O [cytosol] + Phosphatidylethanolamine (ditetradec-7-enoyl, n-C14:1) [cytosol] => ADP [cytosol] + H+ [cytosol] + Phosphate [cytosol] + Phosphatidylethanolamine (ditetradec-7-enoyl, n-C14:1) [periplasm]
   Genes: WP_014371818.1 or WP_081484356.1

94. Phosphatidylethanolamine transport via ABC system (n-C16:0, periplasm)
   ATP [cytosol] + H2O [cytosol] + Phosphatidylethanolamine (dihexadecanoyl, n-C16:0) [cytosol] => ADP [cytosol] + H+ [cytosol] + Phosphate [cytosol] + Phosphatidylethanolamine (dihexadecanoyl, n-C16:0) [periplasm]
   Genes: WP_014368693.1 or WP_014371818.1 or WP_081484356.1

95. Phosphatidylethanolamine transport via ABC system (n-C16:1, periplasm)
   ATP [cytosol] + H2O [cytosol] + Phosphatidylethanolamine (dihexadec-9enoyl, n-C16:1) [cytosol] => ADP [cytosol] + H+ [cytosol] + Phosphate [cytosol] + Phosphatidylethanolamine (dihexadec-9enoyl, n-C16:1) [periplasm]
   Genes: WP_014368693.1 or WP_014371818.1 or WP_081484356.1

96. Phosphatidylethanolamine transport via ABC system (n-C18:0, periplasm)
   ATP [cytosol] + H2O [cytosol] + Phosphatidylethanolamine (dioctadecanoyl, n-C18:0) [cytosol] => ADP [cytosol] + H+ [cytosol] + Phosphate [cytosol] + Phosphatidylethanolamine (dioctadecanoyl, n-C18:0) [periplasm]
   Genes: WP_014368693.1 or WP_014371818.1 or WP_081484356.1

97. Phosphatidylethanolamine transport via ABC system (n-C18:1, periplasm)
   ATP [cytosol] + H2O [cytosol] + Phosphatidylethanolamine (dioctadec-11-enoyl, n-C18:1) [cytosol] => ADP [cytosol] + H+ [cytosol] + Phosphate [cytosol] + Phosphatidylethanolamine (dioctadec-11-enoyl, n-C18:1) [periplasm]
   Genes: WP_014368693.1 or WP_014371818.1 or WP_081484356.1

98. Phosphatidylglycerol transport via ABC system (n-C12:0, periplasm)
   ATP [cytosol] + H2O [cytosol] + Phosphatidylglycerol (didodecanoyl, n-C12:0) [cytosol] => ADP [cytosol] + H+ [cytosol] + Phosphate [cytosol] + Phosphatidylglycerol (didodecanoyl, n-C12:0) [periplasm]
   Genes: WP_014371818.1 or WP_081484356.1

99. Phosphatidylglycerol transport via ABC system (n-C14:0, periplasm)
   ATP [cytosol] + H2O [cytosol] + Phosphatidylglycerol (ditetradecanoyl, n-C14:0) [cytosol] => ADP [cytosol] + H+ [cytosol] + Phosphate [cytosol] + Phosphatidylglycerol (ditetradecanoyl, n-C14:0) [periplasm]
   Genes: WP_014371818.1 or WP_081484356.1

100. Phosphatidylglycerol transport via ABC system (n-C14:1, periplasm)
   ATP [cytosol] + H2O [cytosol] + Phosphatidylglycerol (ditetradec-7-enoyl, n-C14:1) [cytosol] => ADP [cytosol] + H+ [cytosol] + Phosphate [cytosol] + Phosphatidylglycerol (ditetradec-7-enoyl, n-C14:1) [periplasm]
   Genes: WP_014371818.1 or WP_081484356.1

101. Phosphatidylglycerol transport via ABC system (n-C16:0, periplasm)
   ATP [cytosol] + H2O [cytosol] + Phosphatidylglycerol (dihexadecanoyl, n-C16:0) [cytosol] => ADP [cytosol] + H+ [cytosol] + Phosphate [cytosol] + Phosphatidylglycerol (dihexadecanoyl, n-C16:0) [periplasm]
   Genes: WP_014371818.1 or WP_081484356.1

102. Phosphatidylglycerol transport via ABC system (n-C16:1, periplasm)
   ATP [cytosol] + H2O [cytosol] + Phosphatidylglycerol (dihexadec-9-enoyl, n-C16:1) [cytosol] => ADP [cytosol] + H+ [cytosol] + Phosphate [cytosol] + Phosphatidylglycerol (dihexadec-9-enoyl, n-C16:1) [periplasm]
   Genes: WP_014371818.1 or WP_081484356.1

103. Phosphatidylglycerol transport via ABC system (n-C18:0, periplasm)
   ATP [cytosol] + H2O [cytosol] + Phosphatidylglycerol (dioctadecanoyl, n-C18:0) [cytosol] => ADP [cytosol] + H+ [cytosol] + Phosphate [cytosol] + Phosphatidylglycerol (dioctadecanoyl, n-C18:0) [periplasm]
   Genes: WP_014371818.1 or WP_081484356.1

104. Phosphatidylglycerol transport via ABC system (n-C18:1, periplasm)
   ATP [cytosol] + H2O [cytosol] + Phosphatidylglycerol (dioctadec-11-enoyl, n-C18:1) [cytosol] => ADP [cytosol] + H+ [cytosol] + Phosphate [cytosol] + Phosphatidylglycerol (dioctadec-11-enoyl, n-C18:1) [periplasm]
   Genes: WP_014371818.1 or WP_081484356.1

105. Phosphatidylglycerophosphate transport via ABC system (n-C12:0, periplasm)
   ATP [cytosol] + H2O [cytosol] + Phosphatidylglycerophosphate (didodecanoyl, n-C12:0) [cytosol] => ADP [cytosol] + H+ [cytosol] + Phosphate [cytosol] + Phosphatidylglycerophosphate (didodecanoyl, n-C12:0) [periplasm]
   Genes: WP_014368693.1 or WP_014371818.1 or WP_081484356.1

106. Phosphatidylglycerophosphate transport via ABC system (n-C14:0, periplasm)
   ATP [cytosol] + H2O [cytosol] + Phosphatidylglycerophosphate (ditetradecanoyl, n-C14:0) [cytosol] => ADP [cytosol] + H+ [cytosol] + Phosphate [cytosol] + Phosphatidylglycerophosphate (ditetradecanoyl, n-C14:0) [periplasm]
   Genes: WP_014371818.1 or WP_081484356.1

107. Phosphatidylglycerophosphate transport via ABC system (n-C16:0, periplasm)
   ATP [cytosol] + H2O [cytosol] + Phosphatidylglycerophosphate (dihexadecanoyl, n-C16:0) [cytosol] => ADP [cytosol] + H+ [cytosol] + Phosphate [cytosol] + Phosphatidylglycerophosphate (dihexadecanoyl, n-C16:0) [periplasm]
   Genes: WP_014368693.1 or WP_014371818.1 or WP_081484356.1

108. Phosphatidylglycerophosphate transport via ABC system (n-C16:1, periplasm)
   ATP [cytosol] + H2O [cytosol] + Phosphatidylglycerophosphate (dihexadec-9-enoyl, n-C16:1) [cytosol] => ADP [cytosol] + H+ [cytosol] + Phosphate [cytosol] + Phosphatidylglycerophosphate (dihexadec-9-enoyl, n-C16:1) [periplasm]
   Genes: WP_014368693.1 or WP_014371818.1 or WP_081484356.1

109. Phosphatidylglycerophosphate transport via ABC system (n-C18:0, periplasm)
   ATP [cytosol] + H2O [cytosol] + Phosphatidylglycerophosphate (dioctadecanoyl, n-C18:0) [cytosol] => ADP [cytosol] + H+ [cytosol] + Phosphate [cytosol] + Phosphatidylglycerophosphate (dioctadecanoyl, n-C18:0) [periplasm]
   Genes: WP_014368693.1 or WP_014371818.1 or WP_081484356.1

110. Phosphatidylglycerophosphate transport via ABC system (n-C18:1, periplasm)
   ATP [cytosol] + H2O [cytosol] + Phosphatidylglycerophosphate (dioctadec-11-enoyl, n-C18:1) [cytosol] => ADP [cytosol] + H+ [cytosol] + Phosphate [cytosol] + Phosphatidylglycerophosphate (dioctadec-11-enoyl, n-C18:1) [periplasm]
   Genes: WP_014368693.1 or WP_014371818.1 or WP_081484356.1

111. Protoheme transport via ABC system (periplasm), EC 3.6.3.41
   ATP [cytosol] + H2O [cytosol] + Protoheme [cytosol] => ADP [cytosol] + H+ [cytosol] + Phosphate [cytosol] + Protoheme [periplasm]

112. L-phenylalanine reversible transport via proton symport (periplasm)
   H+ [periplasm] + L-Phenylalanine [periplasm] <=> H+ [cytosol] + L-Phenylalanine [cytosol]
   Genes: WP_013917466.1 or WP_013919749.1 or WP_014371806.1

113. H+/Propionate symporter (periplasm)
   H+ [periplasm] + Propionate (n-C3:0) [periplasm] => H+ [cytosol] + Propionate (n-C3:0) [cytosol]

114. L-proline reversible transport via proton symport (periplasm)
   H+ [periplasm] + L-Proline [periplasm] <=> H+ [cytosol] + L-Proline [cytosol]
   Genes: WP_013917466.1 or WP_014371178.1

115. Psicoselysine transport via proton symport (periplasm)
   H+ [periplasm] + Psicoselysine [periplasm] => H+ [cytosol] + Psicoselysine [cytosol]

116. Putrescine transport in via proton symport
   H+ [periplasm] + Putrescine [periplasm] => H+ [cytosol] + Putrescine [cytosol]
   Genes: WP_013921102.1

117. D-ribose transport via ABC system (periplasm), EC 3.6.3.17
   ATP [cytosol] + H2O [cytosol] + D-Ribose [periplasm] => ADP [cytosol] + H+ [cytosol] + Phosphate [cytosol] + D-Ribose [cytosol]
   Genes: WP_014372398.1 or (WP_013917143.1 and WP_014368868.1 and WP_014649742.1) or (WP_013915729.1 and WP_014369584.1 and WP_014371048.1 and WP_014371870.1) or (WP_013917143.1 and WP_014368868.1 and WP_014368870.1 and WP_014649742.1)

118. L-serine reversible transport via proton symport (periplasm)
   H+ [periplasm] + L-Serine [periplasm] <=> H+ [cytosol] + L-Serine [cytosol]

119. L-serine via sodium symport (periplasm)
   Sodium [periplasm] + L-Serine [periplasm] => Sodium [cytosol] + L-Serine [cytosol]
   Genes: WP_014370242.1

120. Sulfite transport via ABC system (periplasm)
   ATP [cytosol] + H2O [cytosol] + Sulfite [periplasm] => ADP [cytosol] + H+ [cytosol] + Phosphate [cytosol] + Sulfite [cytosol]
   Genes: WP_013916777.1 and WP_013916778.1 and WP_013916779.1 and WP_014370172.1

121. Spermidine transport out via proton antiport (periplasm)
   Spermidine [cytosol] + H+ [periplasm] => H+ [cytosol] + Spermidine [periplasm]
   Genes: WP_013919790.1 or (WP_013919790.1 and WP_014369560.1)

122. Succinate transport via proton symport (2 H) (periplasm)
   2 H+ [periplasm] + Succinate [periplasm] => 2 H+ [cytosol] + Succinate [cytosol]
   Genes: WP_014372219.1

123. Sulfoacetate transport via ABC system (periplasm)
   ATP [cytosol] + H2O [cytosol] + Sulfoacetate [periplasm] => ADP [cytosol] + H+ [cytosol] + Phosphate [cytosol] + Sulfoacetate [cytosol]
   Genes: WP_014370176.1 and WP_014370177.1 and WP_014370254.1

124. Taurine transport via ABC system (periplasm), EC 3.6.3.36
   ATP [cytosol] + H2O [cytosol] + Taurine [periplasm] => ADP [cytosol] + H+ [cytosol] + Phosphate [cytosol] + Taurine [cytosol]
   Genes: (WP_014368216.1 and WP_014369886.1 and WP_014370930.1) or (WP_014370174.1 and WP_014370176.1 and WP_014370177.1)

125. L-threonine  via sodium symport (periplasm)
   Sodium [periplasm] + L-Threonine [periplasm] => Sodium [cytosol] + L-Threonine [cytosol]
   Genes: WP_014370242.1

126. L-tyrosine reversible transport via proton symport (periplasm)
   H+ [periplasm] + L-Tyrosine [periplasm] <=> H+ [cytosol] + L-Tyrosine [cytosol]
   Genes: WP_013917466.1 or WP_013919749.1 or WP_014371806.1

127. UHBZ1t LPAREN pp RPAREN
   H+ [periplasm] + 4-Hydroxybenzoate [periplasm] <=> 4-Hydroxybenzoate [cytosol] + H+ [cytosol]

128. Uracil transport in via proton symport (periplasm)
   H+ [periplasm] + Uracil [periplasm] => H+ [cytosol] + Uracil [cytosol]
   Genes: WP_014371736.1

129. Uridine transport in via proton symport (periplasm)
   H+ [periplasm] + Uridine [periplasm] <=> H+ [cytosol] + Uridine [cytosol]

130. D-xylose transport via ABC system (periplasm)
   ATP [cytosol] + H2O [cytosol] + D-Xylose [periplasm] => ADP [cytosol] + H+ [cytosol] + Phosphate [cytosol] + D-Xylose [cytosol]
   Genes: WP_013920245.1 and WP_014369937.1 and WP_014372025.1

131. D-xylose transport in via proton symport (periplasm)
   H+ [periplasm] + D-Xylose [periplasm] => H+ [cytosol] + D-Xylose [cytosol]
   Genes: WP_014368462.1

132. L-arabinose transport via proton symport (periplasm)
   L-Arabinose [periplasm] + H+ [periplasm] <=> L-Arabinose [cytosol] + H+ [cytosol]

133. L-arabinose transport via proton antiport (periplasm)
   L-Arabinose [cytosol] + H+ [periplasm] => H+ [cytosol] + L-Arabinose [periplasm]
   Genes: WP_014372764.1 or WP_014372767.1

134. Citrate transport out via proton antiport (periplasm)
   Citrate [cytosol] + H+ [periplasm] => H+ [cytosol] + Citrate [periplasm]

135. CITt kt
   Citrate [periplasm] + H+ [periplasm] => Citrate [cytosol] + H+ [cytosol]
   Genes: WP_014369869.1

136. Chromate transport via ABC system (periplasm)
   ATP [cytosol] + H2O [cytosol] + Chromate [periplasm] => ADP [cytosol] + H+ [cytosol] + Phosphate [cytosol] + Chromate [cytosol]
   Genes: WP_013916777.1 and WP_013916778.1 and WP_013916779.1 and WP_014370172.1

137. Chromate transport out via proton antiport (cytoplasm to periplasm)
   H+ [periplasm] + Chromate [cytosol] => H+ [cytosol] + Chromate [periplasm]
   Genes: WP_014371021.1 and WP_014371386.1

138. L-cysteine uptake via ABC system (periplasm), EC 3.6.3.21
   ATP [cytosol] + H2O [cytosol] + L-Cysteine [periplasm] => ADP [cytosol] + L-Cysteine [cytosol] + H+ [cytosol] + Phosphate [cytosol]
   Genes: WP_013918655.1 and WP_013919876.1 and WP_014372341.1

139. L-cysteine export via facilitated transport
   L-Cysteine [cytosol] => L-Cysteine [periplasm]
   Genes: WP_013917489.1 or WP_014369789.1 or WP_014370697.1 or WP_014370884.1

140. Glutathione export via ABC system (cytoplasm to periplasm)
   ATP [cytosol] + Reduced glutathione [cytosol] + H2O [cytosol] => ADP [cytosol] + H+ [cytosol] + Phosphate [cytosol] + Reduced glutathione [periplasm]
   Genes: WP_014368288.1

141. Reduced glutathione via ABC system (periplasm)
   ATP [cytosol] + H2O [cytosol] + Reduced glutathione [periplasm] => ADP [cytosol] + Reduced glutathione [cytosol] + H+ [cytosol] + Phosphate [cytosol]
   Genes: (WP_013918664.1 and WP_013918665.1 and WP_013919096.1 and WP_013919175.1) or (WP_013918664.1 and WP_013918665.1 and WP_013919175.1 and WP_014371877.1) or (WP_013918665.1 and WP_013919096.1 and WP_013919175.1 and WP_014371267.1) or (WP_013918665.1 and WP_013919175.1 and WP_014371267.1 and WP_014371876.1)

142. Melibiose transport in via symport (periplasm)
   H+ [periplasm] + Melibiose [periplasm] => H+ [cytosol] + Melibiose [cytosol]

143. Melibiose transport in via antiport (periplasm)
   Melibiose [cytosol] + H+ [periplasm] => H+ [cytosol] + Melibiose [periplasm]
   Genes: WP_014372764.1 or WP_014372767.1

Genes: WP_014368309.1, WP_013916835.1, WP_014371382.1, WP_013919749.1, WP_010500412.1, WP_014372096.1, WP_013917612.1, WP_013917613.1, WP_014372095.1, WP_014372219.1, WP_014368352.1, WP_014371041.1, WP_014372764.1, WP_014372767.1, WP_013919878.1, WP_014372341.1, WP_014370059.1, WP_014368503.1, WP_014370176.1, WP_014370177.1, WP_014370254.1, WP_013916991.1, WP_013918663.1, WP_013919096.1, WP_014370902.1, WP_014370903.1, WP_014371267.1, WP_013919175.1, WP_014371876.1, WP_014369869.1, WP_014371178.1, WP_013916777.1, WP_013916778.1, WP_013916779.1, WP_014370172.1, WP_014371021.1, WP_014371386.1, WP_013918655.1, WP_013919876.1, WP_013917489.1, WP_014369789.1, WP_014370697.1, WP_014370884.1, WP_014369873.1, WP_013915826.1, WP_014368216.1, WP_014369886.1, WP_014370930.1, WP_014370174.1, WP_014370983.1, WP_014368208.1, WP_014368858.1, WP_013917143.1, WP_014368868.1, WP_014368870.1, WP_014649742.1, WP_013915350.1, WP_014370541.1, WP_013918548.1, WP_013918706.1, WP_014369659.1, WP_014370632.1, WP_014368474.1, WP_014369164.1, WP_013916797.1, WP_013921525.1, WP_014372754.1, WP_014368288.1, WP_013918664.1, WP_013918665.1, WP_014371877.1, WP_013919623.1, WP_014370409.1, WP_014370410.1, WP_014370411.1, WP_013920556.1, WP_014371818.1, WP_081484356.1, WP_014368693.1, WP_013917466.1, WP_014371806.1, WP_013921102.1, WP_014372398.1, WP_013915729.1, WP_014369584.1, WP_014371048.1, WP_014371870.1, WP_014370242.1, WP_013919790.1, WP_014369560.1, WP_014371736.1, WP_013920245.1, WP_014369937.1, WP_014372025.1, WP_014368462.1

Subsystem: Transport, Inner Membrane